EMBL GEMs Streptomyces flavidovirens DSM 40150: Polyprenyl Metabolism
Organism: Streptomyces flavidovirens DSM 40150
5 reactions and 2 genes.
The model file names no subsystems; reactions are grouped by the subsystem or pathway that their identifiers have in BiGG, VMH, KEGG or MetaCyc, so a group may be only a fragment of its pathway.

1. DCPDPS
   Farnesyl diphosphate + 7 Isopentenyl diphosphate -> 7 Diphosphate + (E,E,E,E,E,E,E,Z,Z) Decaprenyl diphosphate  (cytosol)

2. UDPDPS2
   Isopentenyl diphosphate + (E,E,E,E,E,E,E,Z,Z) Decaprenyl diphosphate -> Diphosphate + Undecaprenyl diphosphate  (cytosol)
   Genes: WP_028813524.1

3. Decaprenyl synthase (DPPS), EC 2.5.1.91
   Farnesyl diphosphate + 7 Isopentenyl diphosphate -> 7 Diphosphate + All trans Decaprenyl diphosphate  (cytosol)

4. Undecaprenyl-diphosphate synthase (UDPDPS)
   Isopentenyl diphosphate + All trans Decaprenyl diphosphate -> Diphosphate + Undecaprenyl diphosphate  (cytosol)
   Genes: WP_028813524.1

5. 2C-methyl-D-erythritol 2,4 cyclodiphosphate dehydratase (MECDPDH)
   2-C-methyl-D-erythritol 2,4-cyclodiphosphate + H+ -> 1-hydroxy-2-methyl-2-(E)-butenyl 4-diphosphate + H2O  (cytosol)
   Genes: WP_037649876.1